Alkane catabolism in Yarrowia lipolytica CLIB122
Subsystem of iYLI647 (YeastsModels), a genome-scale metabolic model of Yarrowia lipolytica CLIB122. It holds 9 reactions and 8 genes.

1. decane hydroxylase
   H + Nicotinamide adenine dinucleotide phosphate reduced + O2 + Decane n C100 <-> H2O + NADP+ + Decanol n C100  (cytoplasm)
   Genes: YALI0E25982g and YALI0D04422g

2. decanol oxidase
   O2 + Decanol n C100 <-> Hydrogen_peroxide + Decanal n C100  (cytoplasm)
   Genes: YALI0B14014g

3. decanaldehyde dehydrogenase
   H2O + NAD+ + Decanal n C100 -> H + Nicotinamide adenine dinucleotide reduced + Decanoate n C100  (cytoplasm)
   Genes: YALI0B01298g and YALI0E15400g and YALI0A17875g and YALI0F23793g

4. hexadecanol oxidase
   O2 + Hexadecanol n C160 <-> Hydrogen_peroxide + Hexadecanal n C160  (cytoplasm)
   Genes: YALI0B14014g

5. hexadecanaldehyde dehydrogenase
   H2O + NAD+ + Hexadecanal n C160 -> H + Nicotinamide adenine dinucleotide reduced + Hexadecanoate n C160  (cytoplasm)
   Genes: YALI0B01298g and YALI0E15400g and YALI0A17875g and YALI0F23793g

6. hexadecane hydroxylase
   H + Nicotinamide adenine dinucleotide phosphate reduced + O2 + Hexadecane n C160 <-> H2O + NADP+ + Hexadecanol n C160  (cytoplasm)
   Genes: YALI0F01320g and YALI0D04422g

7. dodecane hydroxylase
   H + Nicotinamide adenine dinucleotide phosphate reduced + O2 + Dodecane n C120 <-> H2O + NADP+ + Dodecanol n C120  (cytoplasm)
   Genes: YALI0E25982g and YALI0F01320g and YALI0D04422g

8. dodecanol oxidase
   O2 + Dodecanol n C120 -> Hydrogen_peroxide + Dodecanal n C120  (cytoplasm)
   Genes: YALI0B14014g

9. dodecanaldehyde dehydrogenase
   H2O + NAD+ + Dodecanal n C120 -> H + Nicotinamide adenine dinucleotide reduced + Dodecanoate n C120  (cytoplasm)
   Genes: YALI0B01298g and YALI0E15400g and YALI0A17875g and YALI0F23793g

Genes: YALI0B01298g, YALI0E15400g, YALI0A17875g, YALI0F23793g, YALI0E25982g, YALI0D04422g, YALI0B14014g, YALI0F01320g